# Coenzyme metabolism > tetrahydrofolate synthesis > p-aminobenzoate synthesis

Organism: Chondrus crispus
Source: MapMan bin assignment (Mercator4 X4, Ensembl Plants 39)

Coenzyme metabolism > tetrahydrofolate synthesis > p-aminobenzoate synthesis > aminodeoxychorismate synthase (1):
CHC_T00006848001

Identifier: 7.5.1
Parent bin: Coenzyme metabolism > tetrahydrofolate synthesis
Child terms with annotated genes: Coenzyme metabolism > tetrahydrofolate synthesis > p-aminobenzoate synthesis > aminodeoxychorismate synthase (1)
